Arginine and proline metabolism in Saccharibacillus brassicae
Subsystem of 2583377.4 (emmamglass/ProbioticsAndWomensHealth), a genome-scale metabolic model of Saccharibacillus brassicae. It holds 37 reactions and 60 genes.
The model file names no subsystems; reactions are grouped by the subsystem or pathway that their identifiers have in BiGG, VMH, KEGG or MetaCyc, so a group may be only a fragment of its pathway.
Identifiers like toq:HCG51_05865 are KEGG genes, often of other species, which seem to stand in for this genome's matching genes.

1. L-Arginine,NADPH:oxygen oxidoreductase (nitric-oxide-forming), EC 1.14.13.39
   2 L-Arginine + 3 NADPH + 4 O2 + H+ => 2 Citrulline + 2 NO + 4 H2O + 3 NADP  (cytosol)
   Genes: toq:HCG51_05865

2. N-(omega)-Hydroxyarginine,NADPH:oxygen oxidoreductase(nitric-oxide-forming), EC 1.14.13.165, 1.14.13.39
   2 N-(omega)-Hydroxyarginine + NADPH + 2 O2 <=> 2 H2O + NADP + H+ + 2 Citrulline + 2 NO  (cytosol)
   Genes: toq:HCG51_05865

3. N-acetyl-L-citrulline amidohydrolase, EC 3.5.1.16
   N-Acetyl-L-citrulline + H2O <=> Acetate + Citrulline  (cytosol)
   Genes: rub:GBA63_01375

4. 2-N-acetyl-L-ornithine amidohydrolase, EC 3.5.1.14, 3.5.1.16
   H2O + N-Acetylornithine <=> Acetate + Ornithine  (cytosol)
   Genes: rub:GBA63_01375

5. L-Ornithine Ammonia-Lyase (Cyclizing; L-Proline-Forming), EC 4.3.1.12
   Ornithine => L-Proline + NH3  (cytosol)
   Genes: car:cauri_1343

6. 1-pyrroline-5-carboxylate reductase, EC 1.5.1.2
   NADP + L-Proline <=> 1-Pyrroline-5-carboxylate + NADPH + 2 H+  (cytosol)
   Genes: aka:TKWG_11425 or saca:FFV09_00495

7. 1-pyrroline-5-carboxylate reductase, EC 1.5.1.2
   NAD + L-Proline <=> NADH + 2 H+ + 1-Pyrroline-5-carboxylate  (cytosol)
   Genes: aka:TKWG_11425 or saca:FFV09_00495

8. Ornithine Decarboxylase, EC 4.1.1.17
   Ornithine + H+ => CO2 + Putrescine  (cytosol)
   Genes: nsh:GXM_10276

9. Acetyl-Coa:Putrescine N-Acetyltransferase, EC 2.3.1.57
   Putrescine + Acetyl-CoA => N-Acetylputrescine + CoA + H+  (cytosol)
   Genes: bmh:BMWSH_1504 or bson:S101395_02358 or nac:AQV86_03815 or eat:EAT1b_1577 or saca:FFV09_20920 or hdl:HALDL1_16270 or piv:NCTC13079_00112 or pms:KNP414_04298 or chel:AL346_03710

10. Carbamoyl-phosphate:L-ornithine carbamoyltransferase, EC 2.1.3.3
   Ornithine + Carbamoylphosphate => Phosphate + H+ + Citrulline  (cytosol)
   Genes: saca:FFV09_08195

11. 2-N-acetyl-L-ornithine:L-glutamate N-acetyltransferase, EC 2.3.1.35
   L-Glutamate + N-Acetylornithine <=> Ornithine + N-Acetyl-L-glutamate  (cytosol)
   Genes: saca:FFV09_08210

12. ACETYLGLUTKIN-RXN, EC 2.7.2.8
   ATP + N-Acetyl-L-glutamate <=> ADP + n-acetylglutamyl-phosphate  (cytosol)
   Genes: saca:FFV09_08205

13. N-Acetyl-G-Glutamyl-Phosphate Reductase, Irreversible, Mitochondrial, EC 1.2.1.38
   n-acetylglutamyl-phosphate + NADPH + H+ <=> NADP + Phosphate + 2-Acetamido-5-oxopentanoate  (cytosol)
   Genes: saca:FFV09_08215

14. 2-N-acetyl-L-ornithine:2-oxoglutarate 5-aminotransferase, EC 2.6.1.11
   N-Acetylornithine + 2-Oxoglutarate <=> 2-Acetamido-5-oxopentanoate + L-Glutamate  (cytosol)
   Genes: saca:FFV09_13600 or saca:FFV09_08200

15. Amino-Acid N-Acetyltransferase, EC 2.3.1.1
   Acetyl-CoA + L-Glutamate => CoA + N-Acetyl-L-glutamate + H+  (cytosol)
   Genes: prv:G7070_07380 or rch:RUM_16170 or ade:Adeh_1022 or seds:AAY24_12415 or pym:AK972_3285 or saca:FFV09_03115 or saca:FFV09_05550 or saca:FFV09_08210 or dsy:DSY1415 or hyc:E5678_07055

16. L-erythro-4-Hydroxyglutamate:2-oxoglutarate aminotransferase, EC 2.6.1.1, 2.6.1.23
   (2S,4R)-2-amino-4-hydroxypentanedioate + 2-Oxoglutarate <=> (2R)-2-hydroxy-4-oxopentanedioate + L-Glutamate  (cytosol)
   Genes: tphg:FUT81_09625

17. ATP-L-glutamate 5-phosphotransferase, EC 2.7.2.11
   ATP + L-Glutamate <=> ADP + L-Glutamyl 5-phosphate  (cytosol)
   Genes: saca:FFV09_00485

18. Glutamate-5-Semialdehyde Dehydrogenase, Glyoxysome, EC 1.2.1.41
   L-Glutamyl 5-phosphate + NADPH + H+ => L-Glutamate5-semialdehyde + NADP + Phosphate  (cytosol)
   Genes: saca:FFV09_00490

19. L-Arginine,Nadph:Oxygen Oxidoreductase (N-(Omega)-Hydroxyarginine-Forming), EC 1.14.13.39
   NADPH + O2 + L-Arginine + H+ => H2O + NADP + N-(omega)-Hydroxyarginine  (cytosol)
   Genes: toq:HCG51_05865

20. Urea:carbon-dioxide ligase (ADP-forming), EC 6.3.4.6
   Urea + H2CO3 + ATP <=> ADP + Phosphate + H+ + Allophanate  (cytosol)
   Genes: mmai:sS8_4045 or saca:FFV09_11635

21. Urea-1-carboxylate amidohydrolase, EC 3.5.1.54
   Allophanate + H2O + 3 H+ => 2 CO2 + 2 NH3  (cytosol)
   Genes: ndp:E2C04_14660 or saca:FFV09_11630

22. 4-Guanidinobutanamide amidohydrolase, EC 3.5.1.4
   4-Guanidinobutanamide + H2O => 4-Guanidinobutanoate + NH3  (cytosol)
   Genes: fbt:D770_25305 or pbd:PBOR_08270 or vei:Veis_0353 or paej:H70737_07045 or saca:FFV09_05990 or lagg:B0E33_10030 or pjd:Pjdr2_0528 or saca:FFV09_23315 or saca:FFV09_09070

23. rxn05124, EC 1.4.3.-, 1.4.3.M3
   gamma-L-Glutamylputrescine + H2O + O2 => gamma-glutamyl-gamma-butyraldehyde + H2O2 + NH3  (cytosol)
   Genes: bac:BamMC406_5161 or btt:HD73_0482

24. N4-Acetylaminobutanal:NAD+ oxidoreductase, EC 1.2.1.3
   N4-Acetylaminobutanal + H2O + NAD <=> 4-Acetamidobutanoate + NADH + 2 H+  (cytosol)
   Genes: saca:FFV09_21510 or saca:FFV09_16685 or saca:FFV09_04990

25. 4-Aminobutyraldehyde:NAD+ oxidoreductase, EC 1.2.1.3
   4-Aminobutanal + H2O + NADP <=> GABA + NADPH + 2 H+  (cytosol)
   Genes: saca:FFV09_21510 or saca:FFV09_16685 or saca:FFV09_04990

26. 1-pyrroline dehydrogenase, EC 1.2.1.-, 1.2.1.19, 1.2.1.3
   H2O + NAD + 4-Aminobutanal <=> NADH + 2 H+ + GABA  (cytosol)
   Genes: saca:FFV09_21510 or saca:FFV09_16685 or saca:FFV09_04990

27. HPROa, EC 1.5.1.2
   trans-4-Hydroxy-L-proline + NAD <=> 3-Hydroxy-L-1-pyrroline-5-carboxylate + NADH + 2 H+  (cytosol)
   Genes: aka:TKWG_11425 or saca:FFV09_00495

28. L-hydroxyproline dehydrogenase (NADP), EC 1.5.1.2
   NADP + trans-4-Hydroxy-L-proline <=> NADPH + 2 H+ + 3-Hydroxy-L-1-pyrroline-5-carboxylate  (cytosol)
   Genes: aka:TKWG_11425 or saca:FFV09_00495

29. carboxyspermidine carboxy-lyase (spermidine-forming), EC 4.1.1.-, 4.1.1.96
   (2S)-2-amino-5-[(3-aminopropyl)amino]pentanoate + H+ => Spermidine + CO2  (cytosol)
   Genes: saca:FFV09_13085

30. carboxynorspermidine carboxy-lyase (norspermidine-forming), EC 4.1.1.-, 4.1.1.96
   (2S)-2-amino-4-[(3-aminopropyl)amino]butanoate + H+ => Bis(3-aminopropyl)amine + CO2  (cytosol)
   Genes: saca:FFV09_13085

31. Creatinine iminohydrolase, EC 3.5.4.1, 3.5.4.21
   Creatinine + H2O + H+ <=> N-Methylhydantoin + NH3  (cytosol)
   Genes: sfa:Sfla_2548

32. ARGDC, EC 4.1.1.19
   L-Arginine + H+ <=> CO2 + Agmatine  (cytosol)
   Genes: psab:PSAB_00065 or saca:FFV09_02140

33. AGMATINE-DEIMINASE-RXN, EC 3.5.3.12
   Agmatine + H2O => N-Carbamoylputrescine + NH3  (cytosol)
   Genes: saca:FFV09_22410

34. N-Carbamoylputrescine amidohydrolase, EC 3.5.1.53
   N-Carbamoylputrescine + H2O + 2 H+ => CO2 + NH3 + Putrescine  (cytosol)
   Genes: saca:FFV09_22405

35. Creatinine amidohydrolase, EC 3.5.2.10
   Creatinine + H2O <=> Creatine  (cytosol)
   Genes: crs:FQB35_12790

36. ATP:creatine N-phosphotransferase, EC 2.7.3.2
   Creatine + ATP <=> Phosphocreatine + ADP + H+  (cytosol)
   Genes: opr:Ocepr_1794

37. 1-Pyrroline-4-hydroxy-2-carboxylate aminohydrolase (decyclizing), EC 3.5.4.22
   NH3 + 2,5-Dioxopentanoate => 1-Pyrroline-4-hydroxy-2-carboxylate + H2O + H+  (cytosol)
   Genes: orn:DV701_02225

Genes: prv:G7070_07380, rch:RUM_16170, ade:Adeh_1022, seds:AAY24_12415, pym:AK972_3285, saca:FFV09_03115, saca:FFV09_05550, saca:FFV09_08210, dsy:DSY1415, hyc:E5678_07055, opr:Ocepr_1794, ndp:E2C04_14660, saca:FFV09_11630, toq:HCG51_05865, mmai:sS8_4045, saca:FFV09_11635, saca:FFV09_13600, saca:FFV09_08200, fbt:D770_25305, pbd:PBOR_08270, vei:Veis_0353, paej:H70737_07045, saca:FFV09_05990, lagg:B0E33_10030, pjd:Pjdr2_0528, saca:FFV09_23315, saca:FFV09_09070, bac:BamMC406_5161, btt:HD73_0482, bmh:BMWSH_1504, bson:S101395_02358, nac:AQV86_03815, eat:EAT1b_1577, saca:FFV09_20920, hdl:HALDL1_16270, piv:NCTC13079_00112, pms:KNP414_04298, chel:AL346_03710, saca:FFV09_21510, saca:FFV09_16685, saca:FFV09_04990, saca:FFV09_08215, saca:FFV09_00490, car:cauri_1343, saca:FFV09_22410, aka:TKWG_11425, saca:FFV09_00495, nsh:GXM_10276, saca:FFV09_08195, saca:FFV09_08205, saca:FFV09_13085, tphg:FUT81_09625, sfa:Sfla_2548, psab:PSAB_00065, saca:FFV09_02140, saca:FFV09_22405, crs:FQB35_12790, saca:FFV09_00485, orn:DV701_02225, rub:GBA63_01375